Enzyme classification > EC_1 oxidoreductases > EC_1.10 oxidoreductase acting on diphenol or related substance as donor
Oryza sativa ssp. indica, MapMan bin assignment (PLAZA 5.0)

Identifier: 50.1.10
Parent bin: Enzyme classification > EC_1 oxidoreductases

Genes assigned to this bin (40):
- OsR498G0102253300.01
- OsR498G0100983700.01
- OsR498G0713355800.01
- OsR498G1221230900.01
- OsR498G0511074200.01
- OsR498G1119298500.01
- OsR498G0102340700.01
- OsR498G0613181000.01
- OsR498G0611475400.01
- OsR498G0102340300.01
- OsR498G0100086500.01
- OsR498G1019013500.01
- OsR498G0100086900.01
- OsR498G0409070800.01
- OsR498G0815209800.01
- OsR498G0101601600.01
- OsR498G0612796500.01
- OsR498G1120619100.01
- OsR498G0714407100.01
- OsR498G0100089400.01
- OsR498G0612796300.01
- OsR498G1018511200.01
- OsR498G0102339900.01
- OsR498G0102211100.01
- OsR498G0100088000.01
- OsR498G0713422500.01
- OsR498G0917260400.01
- OsR498G1220805900.01
- OsR498G0305757900.01
- OsR498G1018785300.01
- OsR498G0713356000.01
- OsR498G1221227900.01
- OsR498G1119753600.01
- OsR498G0204782000.01
- OsR498G0917773100.01
- OsR498G0100001500.01
- OsR498G0100087500.01
- OsR498G1120617700.01
- OsR498G1221223500.01
- OsR498G0100088600.01
